Organism: Homo sapiens
Evidence: text mining, prediction, high-throughput screens or automatic expansion of pathway diagrams; not curated as such by hand

Text-mined or predicted regulation:
1. Transcription factors without a cited paper, each regulates transcription of [this gene product]: CEBPA, ETS1, GATA3, SPI1 [PAZAR, DoRothEA confidence D]

Target: MCTS1
Identifier: Q9ULC4
Protein name: Malignant T-cell-amplified sequence 1